Organism: Enterovibrio coralii. Proteins placed by automatic annotation (unreviewed entries).

Sub-pathway: L-proline from L-glutamate 5-semialdehyde
Step 1 of 1: pyrroline-5-carboxylate reductase (EC 1.5.1.2). Genes: proC (ATN88_14135, A0A135I3W0)
  L-proline + NADP(+) = (S)-1-pyrroline-5-carboxylate + NADPH + 2 H(+) [RHEA:14109]
  L-proline + NAD(+) = (S)-1-pyrroline-5-carboxylate + NADH + 2 H(+) [RHEA:14105]

Pathway: L-proline biosynthesis (amino-acid biosynthesis) in Enterovibrio coralii.
